MapMan bin: Vesicle trafficking > multi-pathway trafficking regulation > clathrin coated vesicle (CCV) machinery > clathrin triskelion structure > light chain
Species: Lotus japonicus
Database: MapMan bin assignment (MapMan store resource 543)
Identifier: 22.5.1.1.2
Parent bin: Vesicle trafficking > multi-pathway trafficking regulation > clathrin coated vesicle (CCV) machinery > clathrin triskelion structure

Genes assigned to this bin (4):
- lotjagi6g1v0334300
- lotjagi4g1v0054300
- lotjagi3g1v0210200
- lotjagi3g1v0443300
